Path2Models BMID000000140258: Glycerophospholipid metabolism
Organism: Branchiostoma floridae
43 reactions and 55 genes.
The model assigns no subsystems; reactions are grouped by the KEGG pathway of their KEGG reaction, so a group may be only a fragment of its pathway. Arrows are two-way because the pipeline did not curate directions.

reaction | equation | compartment | EC | gene rule | PMID
MNXR8432_i: CDP-diacylglycerol:myo-inositol 3-phosphatidyltransferase | H(+) + CMP + a 1-phosphatidyl-1D-myo-inositol ⇌ myo-inositol + a CDP-diacylglycerol | intracellular | 2.7.8.11 | BRAFLDRAFT_123716 or BRAFLDRAFT_265399 | -
MNXR5890_i: CTP:phosphatidate cytidyltransferase | H(+) + diphosphate(3-) + a CDP-diacylglycerol ⇌ H(+) + a 1,2-diacylglycerol-3-phosphate + CTP(3-) | intracellular | 2.7.7.41 | BRAFLDRAFT_284160 | -
MNXR4097_i: 1,2-diacyl-sn-glycerol 3-phosphate phosphohydrolase | 1,2-diacyl-sn-glycerol + phosphate ⇌ a 1,2-diacylglycerol-3-phosphate + H2O | intracellular | 3.1.3.4, 3.1.3.81 | BRAFLDRAFT_209457 or BRAFLDRAFT_83499 or BRAFLDRAFT_118688 or BRAFLDRAFT_220050 or BRAFLDRAFT_256433 or BRAFLDRAFT_84026 or BRAFLDRAFT_92201 | -
MNXR7806_i: acyl-CoA:1-acyl-sn-glycerol-3-phosphate 2-O-acyltransferase | a 1,2-diacylglycerol-3-phosphate + CoA ⇌ 1-acyl-sn-glycerol 3-phosphate + acyl-CoA | intracellular | 2.3.1.51 | BRAFLDRAFT_121375 or BRAFLDRAFT_121524 or BRAFLDRAFT_217724 or BRAFLDRAFT_254328 or BRAFLDRAFT_57443 | -
MNXR6027_i: acyl-CoA:sn-glycerol-3-phosphate 1-O-acyltransferase | CoA + 1-acyl-sn-glycerol 3-phosphate ⇌ acyl-CoA + sn-glycerol 3-phosphate(2-) | intracellular | 2.3.1.15 | BRAFLDRAFT_115303 | -
MNXR7799_i: Acyl-CoA:glycerone-phosphate O-acyltransferase | CoA + 1-acylglycerone 3-phosphate ⇌ acyl-CoA + glycerone phosphate | intracellular | 2.3.1.42 | BRAFLDRAFT_71820 | -
MNXR56278_i: Acyl-CoA:1-acyl-sn-glycero-3-phosphocholine O-acyltransferase | a 1,2-diacyl-sn-glycero-3-phosphocholine + CoA ⇌ acyl-CoA + 1-acylglycerophosphocholine | intracellular | 2.3.1.23, 2.3.1.51 | BRAFLDRAFT_222039 or BRAFLDRAFT_80751 | -
MNXR59236_i: Phosphatidylcholine 2-acylhydrolase | H(+) + fatty acid anion + 1-acylglycerophosphocholine ⇌ H(+) + a 1,2-diacyl-sn-glycero-3-phosphocholine + H2O | intracellular | 3.1.1.4 | BRAFLDRAFT_102103 or BRAFLDRAFT_125604 or BRAFLDRAFT_179555 or BRAFLDRAFT_216365 or BRAFLDRAFT_218289 or BRAFLDRAFT_220340 or BRAFLDRAFT_227097 or BRAFLDRAFT_90161 | -
MNXR60405_i: R07377 | 3-sn-phosphatidyl-L-serine + choline ⇌ a 1,2-diacyl-sn-glycero-3-phosphocholine + L-serine | intracellular | 2.7.8.- | BRAFLDRAFT_87241 | -
MNXR25388_i: CDP-choline:1,2-diacyl-sn-glycerol cholinephosphotransferase | H(+) + a 1,2-diacyl-sn-glycero-3-phosphocholine + CMP ⇌ CDP-choline(1-) + 1,2-diacyl-sn-glycerol | intracellular | 2.7.8.2 | BRAFLDRAFT_69484 | -
MNXR1417_i: ATP:1,2-diacylglycerol 3-phosphotransferase | H(+) + a 1,2-diacylglycerol-3-phosphate + ADP ⇌ ATP + 1,2-diacyl-sn-glycerol | intracellular | 2.7.1.107 | BRAFLDRAFT_118688 or BRAFLDRAFT_220050 or BRAFLDRAFT_256433 or BRAFLDRAFT_84026 or BRAFLDRAFT_92201 or BRAFLDRAFT_209457 or BRAFLDRAFT_83499 | -
MNXR57117_i: CDPethanolamine:1,2-diacylglycerol ethanolaminephosphotransferase | H(+) + CMP + sn-glycero-3-phosphoethanolamine zwitterion ⇌ CDP-ethanolamine(1-) + 1,2-diacyl-sn-glycerol | intracellular | 2.7.8.1 | BRAFLDRAFT_123523 or BRAFLDRAFT_69484 | -
MNXR61271_i: CTP:1,2-diacyl-sn-glycerol 3-phosphotransferase | H(+) + a 1,2-diacylglycerol-3-phosphate + CDP ⇌ 1,2-diacyl-sn-glycerol + CTP(3-) | intracellular | 2.7.1.174 | BRAFLDRAFT_118688 or BRAFLDRAFT_209457 or BRAFLDRAFT_220050 or BRAFLDRAFT_256433 or BRAFLDRAFT_83499 or BRAFLDRAFT_84026 or BRAFLDRAFT_92201 | -
MNXR1143_i: CTP:choline-phosphate cytidylyltransferase | H(+) + choline phosphate + CTP(3-) ⇌ H(+) + diphosphate(3-) + CDP-choline(1-) | intracellular | 2.7.7.15 | BRAFLDRAFT_185721 | -
MNXR4163_i: CTP:ethanolamine-phosphate cytidylyltransferase | H(+) + diphosphate(3-) + CDP-ethanolamine(1-) ⇌ H(+) + phosphoethanolamine + CTP(3-) | intracellular | 2.7.7.14 | BRAFLDRAFT_113520 or BRAFLDRAFT_263704 or BRAFLDRAFT_263711 or BRAFLDRAFT_82871 | -
MNXR1922_i: ATP:ethanolamine O-phosphotransferase | H(+) + phosphoethanolamine + ADP ⇌ ethanolamine + ATP | intracellular | 2.7.1.82 | BRAFLDRAFT_222784 or BRAFLDRAFT_87927 | -
MNXR57369_i: L-1-phosphatidylethanolamine:L-serine phosphatidyltransferase | ethanolamine + 3-sn-phosphatidyl-L-serine ⇌ sn-glycero-3-phosphoethanolamine zwitterion + L-serine | intracellular | 2.7.8.29 | BRAFLDRAFT_201014 or BRAFLDRAFT_83114 | -
MNXR56087_i: Phosphatidylethanolamine phosphatidohydrolase | H2O + sn-glycero-3-phosphoethanolamine zwitterion ⇌ a 1,2-diacylglycerol-3-phosphate + ethanolamine | intracellular | 3.1.4.4 | BRAFLDRAFT_206306 or BRAFLDRAFT_87494 | -
MNXR25497_i: Phosphatidylcholine phosphatidohydrolase | H(+) + a 1,2-diacylglycerol-3-phosphate + choline ⇌ a 1,2-diacyl-sn-glycero-3-phosphocholine + H2O | intracellular | 3.1.4.4 | BRAFLDRAFT_206306 or BRAFLDRAFT_87494 | -
MNXR35594_i: S-Adenosyl-L-methionine:phosphatidyl-N-dimethylethanolamine N-methyltransferase | H(+) + a 1,2-diacyl-sn-glycero-3-phosphocholine + S-adenosyl-L-homocysteine ⇌ S-adenosyl-L-methionine + phosphatidyl-N,N-dimethylethanolamine | intracellular | 2.1.1.16, 2.1.1.71 | BRAFLDRAFT_60218 | -
MNXR48573_i: S-Adenosyl-L-methionine:phosphatidyl-N-methylethanolamine N-methyltransferase | H(+) + S-adenosyl-L-homocysteine + phosphatidyl-N,N-dimethylethanolamine ⇌ S-adenosyl-L-methionine + phosphatidyl-N-methylethanolamine | intracellular | 2.1.1.16, 2.1.1.71 | BRAFLDRAFT_60218 | -
MNXR56801_i: S-Adenosyl-L-methionine:phosphatidylethanolamine N-methyltransferase | H(+) + S-adenosyl-L-homocysteine + phosphatidyl-N-methylethanolamine ⇌ S-adenosyl-L-methionine + sn-glycero-3-phosphoethanolamine zwitterion | intracellular | 2.1.1.17 | BRAFLDRAFT_60218 | -
MNXR56216_i: Phosphatidylethanolamine 2-acylhydrolase | H2O + sn-glycero-3-phosphoethanolamine zwitterion ⇌ H(+) + fatty acid anion + 1-acyl-sn-glycero-3-phosphoethanolamine | intracellular | 3.1.1.4 | BRAFLDRAFT_102103 or BRAFLDRAFT_125604 or BRAFLDRAFT_179555 or BRAFLDRAFT_216365 or BRAFLDRAFT_218289 or BRAFLDRAFT_220340 or BRAFLDRAFT_227097 or BRAFLDRAFT_90161 | -
MNXR56242_i: 1-Acyl-sn-glycero-3-phosphoethanolamine aldehydohydrolase | H2O + 1-acyl-sn-glycero-3-phosphoethanolamine ⇌ H(+) + sn-glycero-3-phosphoethanolamine zwitterion + fatty acid anion | intracellular | 3.1.1.5 | BRAFLDRAFT_81516 | -
MNXR5602_i: L-2-Lysophosphatidylethanolamine aldehydohydrolase | H2O + 2-acyl-sn-glycero-3-phosphoethanolamine ⇌ sn-glycero-3-phosphoethanolamine zwitterion + fatty acid anion | intracellular | 3.1.1.5 | BRAFLDRAFT_57283 or BRAFLDRAFT_81516 | -
MNXR56382_i: R02744 | H2O + 2-acylglycerophosphocholine ⇌ H(+) + L-alpha-glycerophosphocholine + fatty acid anion | intracellular | 3.1.1.5 | BRAFLDRAFT_57283 or BRAFLDRAFT_81516 | -
MNXR54747_i: 1-Acyl-sn-glycero-3-phosphocholine acylhydrolase | H2O + 1-acylglycerophosphocholine ⇌ L-alpha-glycerophosphocholine + fatty acid anion | intracellular | 3.1.1.4, 3.1.1.5 | BRAFLDRAFT_230181 or BRAFLDRAFT_81516 | -
MNXR56385_i: Acyl-CoA:1-acyl-sn-glycero-3-phosphoethanolamine O-acyltransferase | CoA + sn-glycero-3-phosphoethanolamine zwitterion ⇌ acyl-CoA + 1-acyl-sn-glycero-3-phosphoethanolamine | intracellular | 2.3.1.23, 2.3.1.51 | BRAFLDRAFT_254328 or BRAFLDRAFT_80751 | -
MNXR61014_i: acyl-CoA:1-acyl-sn-glycero-3-phosphoinositol O-acyltransferase | CoA + a 1-phosphatidyl-1D-myo-inositol ⇌ acyl-CoA + 1-acylglycerophosphoinositol | intracellular | 2.3.1.-, 2.3.1.51 | BRAFLDRAFT_121375 or BRAFLDRAFT_121524 or BRAFLDRAFT_199715 or BRAFLDRAFT_217724 | -
MNXR61017_i: R09037 | CoA + a cardiolipin ⇌ a monolysocardiolipin + acyl-CoA | intracellular | 2.3.1.- | BRAFLDRAFT_117096 or BRAFLDRAFT_121524 | -
MNXR61016_i: acyl-CoA:1-acyl-sn-glycero-3-phosphoglycerol O-acyltransferase | CoA + sn-glycerol 3-phosphate(2-) ⇌ acyl-CoA + 1-acyl-sn-glycero-3-phosphoglycerol | intracellular | 2.3.1.-, 2.3.1.51 | BRAFLDRAFT_121524 or BRAFLDRAFT_222039 or BRAFLDRAFT_77131 | -
MNXR61015_i: acyl-CoA:1-acyl-sn-glycero-3-phosphoserine O-acyltransferase | CoA + 3-sn-phosphatidyl-L-serine ⇌ 1-acyl-sn-glycero-3-phosphoserine + acyl-CoA | intracellular | 2.3.1.-, 2.3.1.51 | BRAFLDRAFT_254328 or BRAFLDRAFT_80751 | -
MNXR56304_i: Phsophatidyl-L-serine carboxy-lyase | H(+) + 3-sn-phosphatidyl-L-serine ⇌ CO(2) + sn-glycero-3-phosphoethanolamine zwitterion | intracellular | 4.1.1.65 | BRAFLDRAFT_83114 or BRAFLDRAFT_201014 | -
MNXR2438_i: sn-Glycerol-3-phosphate:NAD+ 2-oxidoreductase | H(+) + NADH(2-) + glycerone phosphate ⇌ sn-glycerol 3-phosphate(2-) + NAD(+) | intracellular | 1.1.1.261, 1.1.1.8, 1.1.1.94 | BRAFLDRAFT_226348 | -
MNXR55514_i: sn-Glycerol-3-phosphate:(acceptor) 2-oxidoreductase | H(+) + sn-glycerol 3-phosphate(2-) + FAD ⇌ H(+) + FADH2 + glycerone phosphate | intracellular | 1.1.5.3, 1.1.99.5 | BRAFLDRAFT_281135 | -
MNXR14679_i: CDPglycerol phosphoglycerohydrolase | H2O + CDP-glycerol(2-) ⇌ 2 H(+) + CMP + sn-glycerol 3-phosphate(2-) | intracellular | 3.6.1.16 | BRAFLDRAFT_68177 | -
MNXR1099_i: CDP-diacylglycerol:sn-glycerol-3-phosphate 3-phosphatidyltransferase | H(+) + CMP + 3-(3-sn-phosphatidyl)-sn-glycerol 1-phosphate ⇌ a CDP-diacylglycerol + sn-glycerol 3-phosphate(2-) | intracellular | 2.7.8.5 | BRAFLDRAFT_117542 | -
MNXR59314_i: CDP-diacylglycerol:phosphatidylglycerol 3-phosphatidyltransferase | H(+) + CMP + a cardiolipin ⇌ a CDP-diacylglycerol + sn-glycerol 3-phosphate(2-) | intracellular | 2.7.8.-, 2.7.8.5 | BRAFLDRAFT_159871 | -
MNXR56282_i: R07390 | alditol + a cardiolipin ⇌ 2 sn-glycerol 3-phosphate(2-) | intracellular | 2.7.8.- | BRAFLDRAFT_159871 | -
MNXR1153_i: ATP:choline phosphotransferase | H(+) + choline phosphate + ADP ⇌ ATP + choline | intracellular | 2.7.1.32 | BRAFLDRAFT_222784 | -
MNXR386_i: Acetylcholine aectylhydrolase | H2O + acetylcholine ⇌ H(+) + acetate + choline | intracellular | 3.1.1.7, 3.1.1.8 | BRAFLDRAFT_119542 | -
MNXR1140_i: Acetyl-CoA:choline O-acetyltransferase | CoA + acetylcholine ⇌ acetyl-CoA(4-) + choline | intracellular | 2.3.1.6 | BRAFLDRAFT_211712 | -
MNXR1142_i: Phosphocholine phosphohydrolase | H2O + choline phosphate ⇌ phosphate + choline | intracellular | 2.7.7.15, 3.1.3.75 | BRAFLDRAFT_222784 | -